Organism: Cucumis sativus
Source: MapMan bin assignment (MapMan store resource 536)

Genes assigned to this bin (1):
- csav3_1g028740

MapMan bin: RNA processing > RNA modification > mRNA polyadenylation > Cleavage and Polyadenylation Specificity Factor (CPSF) complex > component Fip1
Identifier: 16.2.2.2.6
Parent bin: RNA processing > RNA modification > mRNA polyadenylation > Cleavage and Polyadenylation Specificity Factor (CPSF) complex
